A KEGG organism pathway
Organism: Ursus maritimus (polar bear) (Eukaryotes > Animals > Mammals > Carnivora)
Genes are placed on KEGG's reference pathway by orthology. The organism may not use every step.

Genes
SKP1 (103663817): S-phase kinase-associated protein 1 [K03094]
CSNK2B (103682308): casein kinase II subunit beta [K03115]
MAX (103672194): protein max isoform X1 [K04453]
CREBBP (103668810): CREB-binding protein [K04498; EC 2.3.1.48]
EP300 (103674159): histone acetyltransferase p300 [K04498; EC 2.3.1.48]
TFDP1 (103657613): transcription factor Dp-1 [K04683]
HDAC1 (103666443): histone deacetylase 1 [K06067; EC 3.5.1.98]
HDAC2 (103676974): histone deacetylase 2 [K06067; EC 3.5.1.98]
UBE2D2 (103663765): ubiquitin-conjugating enzyme E2 D2 [K06689; EC 2.3.2.23]
UBE2D1 (103667731): ubiquitin-conjugating enzyme E2 D1 isoform X1 [K06689; EC 2.3.2.23]
UBE2D3 (103677950): ubiquitin-conjugating enzyme E2 D3 isoform X2 [K06689; EC 2.3.2.23]
BAP1 (103675070): ubiquitin carboxyl-terminal hydrolase BAP1 isoform X1 [K08588; EC 3.4.19.12]
YY2 (103668244): transcription factor YY2 [K09201]
YY1 (103673568): transcriptional repressor protein YY1 [K09201]
E2F6 (103657929): transcription factor E2F6 [K09390]
FOXK2 (103665838): forkhead box protein K [K09404]
FOXK1 (103670079): forkhead box protein K [K09404]
OGT (103682584): UDP-N-acetylglucosamine--peptide N-acetylglucosaminyltransferase 110 kDa subunit isoform X1 [K09667; EC 2.4.1.255]
KDM2B (103661272): lysine-specific demethylase 2B [K10276; EC 1.14.11.27]
KDM2A (103679509): lysine-specific demethylase 2A [K10276; EC 1.14.11.27]
RING1 (103665500): E3 ubiquitin-protein ligase RING1 [K10695; EC 2.3.2.27]
RNF2 (103668768): E3 ubiquitin-protein ligase RING2 [K10695; EC 2.3.2.27]
RBBP4 (103666434): histone-binding protein RBBP4 [K10752]
EZH2 (103668955): histone-lysine N-methyltransferase EZH2 isoform X4 [K11430; EC 2.1.1.356]
CBX4 (103665976): E3 SUMO-protein ligase CBX4 [K11452; EC 2.3.2.-]
CBX7 (103676377): chromobox protein 7 [K11454]
CBX8 (103665975): chromobox protein 8 [K11455]
PHC1 (103669183): polyhomeotic-like protein 1 [K11456]
PHC2 (103666420): polyhomeotic-like protein 2 [K11457]
PHC3 (103676158): polyhomeotic-like protein 3 [K11458]
BMI1 (103664230): polycomb complex protein BMI-1 [K11459]
PCGF2 (103661214): polycomb group RING finger protein 2 [K11460]
SCMH1 (103670844): polycomb protein SCMH1 [K11461]
EED (103675374): polycomb protein EED [K11462]
SUZ12 (103667426): polycomb protein SUZ12 [K11463]
SCML1 (103668156): sex comb on midleg-like protein 1 [K11464]
SCML2 (103668159): sex comb on midleg-like protein 2 [K11465]
PHF1 (103665486): PHD finger protein 1 [K11467]
YAF2 (103675397): YY1-associated factor 2 [K11468]
RYBP (103674294): RING1 and YY1-binding protein [K11469]
PCGF6 (103659084): polycomb group RING finger protein 6 [K11470]
ASXL3 (103665048): additional sex combs-like protein [K11471]
ASXL2 (103671926): additional sex combs-like protein [K11471]
ASXL1 (103674469): additional sex combs-like protein [K11471]
JARID2 (103665126): protein Jumonji [K11478]
AURKB (103660381): aurora kinase B isoform X1 [K11479; EC 2.7.11.1]
MTF2 (103669367): metal regulatory transcription factor 2 [K11485]
PHF19 (103670494): PHD finger protein 19 [K11486]
PCGF1 (103671415): polycomb group RING finger protein 1 [K11487]
PCGF3 (103676421): polycomb group RING finger protein 3 [K11488]
PCGF5 (103667952): polycomb group RING finger protein 5 [K11489]
CBX3 (103658912): chromobox protein homolog 3 [K11586]
RBBP7 (103668153): histone-binding protein RBBP7 isoform X1 [K11659]
DCAF7 (103665626): DDB1- and CUL4-associated factor 7 [K11805]
USP7 (103668586): ubiquitin carboxyl-terminal hydrolase 7 [K11838; EC 3.4.19.12]
USP16 (103673080): ubiquitin carboxyl-terminal hydrolase 16 isoform X1 [K11844; EC 3.4.19.12]
USP45 (103675874): ubiquitin carboxyl-terminal hydrolase 45 [K11844; EC 3.4.19.12]
TEX10 (103678516): testis-expressed protein 10 isoform X1 [K14827]
WDR5B (103678761): COMPASS component SWD3 [K14963]
WDR5 (103679925): COMPASS component SWD3 [K14963]
HCFC1 (103679691): host cell factor 1 [K14966]
EZH1 (103672584): histone-lysine N-methyltransferase EZH1 [K17451; EC 2.1.1.356]
AEBP2 (103677840): zinc finger protein AEBP2 [K17452]
AUTS2 (103670236): autism susceptibility gene 2 protein [K23214]
103656459: bcl-6 corepressor [K23215]
BCOR (103668322): bcl-6 corepressor [K23215]
MBD5 (103659451): methyl-CpG-binding domain protein 5 [K23219]
MGA (103673435): MAX gene-associated protein [K23399]
BCORL1 (103672958): BCL-6 corepressor-like protein 1 [K26199]
FBRS (103657927): fibrosin-1 [K26253]
103678893: fibrosin-1-like protein [K26254]
EPOP (121105007): elongin BC and Polycomb repressive complex 2-associated protein [K26259]
LCOR (103672709): ligand-dependent corepressor [K26260]
SFMBT1 (103674747): scm-like with four MBT domains protein [K26269]
SFMBT2 (103676253): scm-like with four MBT domains protein [K26269]
MBD6 (103656937): methyl-CpG-binding domain protein 6 [K26585]

Name of this pathway: Polycomb repressive complex - Ursus maritimus (polar bear)
KEGG pathway umr03083
Class: Genetic Information Processing > Chromosome
